Organism: Halomarina oriensis. Proteins placed by automatic annotation (unreviewed entries).

Other members. Genes: GQS65_16055 (A0A6B0GPN8), GQS65_16830 (A0A6B0GQ09)

Pathway: fatty acid beta-oxidation (lipid metabolism) in Halomarina oriensis.
